Organism: Oliverpabstia intestinalis. Proteins placed by automatic annotation (unreviewed entries).

Sub-pathway: 2-amino-4-hydroxy-6-hydroxymethyl-7,8-dihydropteridine diphosphate from 7,8-dihydroneopterin triphosphate
Step 4 of 4: 2-amino-4-hydroxy-6-hydroxymethyldihydropteridine diphosphokinase (EC 2.7.6.3); dihydroneopterin aldolase (EC 4.1.2.25). Genes: folK (FYJ57_10850, A0A7X2P471)
  6-hydroxymethyl-7,8-dihydropterin + ATP = (7,8-dihydropterin-6-yl)methyl diphosphate + AMP + H(+) [RHEA:11412]
  7,8-dihydroneopterin = 6-hydroxymethyl-7,8-dihydropterin + glycolaldehyde [RHEA:10540]

Sub-pathway: 7,8-dihydrofolate from 2-amino-4-hydroxy-6-hydroxymethyl-7,8-dihydropteridine diphosphate and 4-aminobenzoate
Step 1 of 2: dihydropteroate synthase (EC 2.5.1.15). Genes: folP (FYJ57_10855, A0A7X2P4I4)
  (7,8-dihydropterin-6-yl)methyl diphosphate + 4-aminobenzoate = 7,8-dihydropteroate + diphosphate [RHEA:19949]

Sub-pathway: 5,6,7,8-tetrahydrofolate from 7,8-dihydrofolate
Step 1 of 1: dihydrofolate reductase (EC 1.5.1.3). Genes: FYJ57_02230 (A0A7X2TJP3)
  (6S)-5,6,7,8-tetrahydrofolate + NADP(+) = 7,8-dihydrofolate + NADPH + H(+) [RHEA:15009]

Pathway: tetrahydrofolate biosynthesis (cofactor biosynthesis) in Oliverpabstia intestinalis.
